One subsystem of EMBL GEMs Terrimicrobium sacchariphilum NM 5, a genome-scale metabolic model of Terrimicrobium sacchariphilum NM 5: 4 reactions and 1 gene.
The model file names no subsystems; reactions are grouped by the subsystem or pathway that their identifiers have in BiGG, VMH, KEGG or MetaCyc, so a group may be only a fragment of its pathway.

1. 3 Hydroxyacyl ACPCoA Transacylase
   (R)-3-Hydroxytetradecanoyl-[acyl-carrier protein] + CoA <=> Acyl carrier protein + (R)-3-hydroxytetradecanoyl-coa  (cytosol)

2. 3 Hydroxyacyl ACPCoA Transacylase
   (R)-3-Hydroxyoctanoyl-[acyl-carrier protein] + CoA <=> Acyl carrier protein + (R)-Hydroxyoctanoyl-CoA  (cytosol)

3. 3R  3 Hydroxyacyl CoANADP oxidoreductase, EC 1.1.1.36
   3-Oxooctanoyl-CoA + H+ + NADPH <=> NADP+ + (R)-Hydroxyoctanoyl-CoA  (cytosol)
   Genes: WP_075078370.1

4. 3R  3 Hydroxyacyl CoANADP oxidoreductase, EC 1.1.1.36
   3-Oxotetradecanoyl-CoA + H+ + NADPH <=> NADP+ + (R)-3-hydroxytetradecanoyl-coa  (cytosol)
   Genes: WP_075078370.1

Subsystem: PHAs Metabolism